Toluene degradation - Kutzneria sp. CA-103260
KEGG pathway kut00623
Organism: Kutzneria sp. CA-103260 (Prokaryotes > Bacteria > Actinomycetota > Kutzneria)
Derived from the reference map by orthology, which does not show that the pathway is active here.
Class: Metabolism > Xenobiotics biodegradation and metabolism

Toluene degradation, toluene => benzoate (module M00538, partly present)
1. Toluene => Benzyl alcohol. Reaction R02550. No gene is listed for this step.
2. Benzyl alcohol => Benzaldehyde. Benzyl alcohol + NAD+ <=> Benzaldehyde + NADH + H+ (R01763, EC 1.1.1.90). Catalysed by aryl-alcohol dehydrogenase: JJ691_12010, JJ691_65450.
3. Benzaldehyde => Benzoate. Benzaldehyde + NAD+ + H2O <=> Benzoate + NADH + H+ (R01419, EC 1.2.1.28). Catalysed by benzaldehyde dehydrogenase (NAD): JJ691_30300, xylC (JJ691_61840), JJ691_81150.

Further reactions
* 3-Hydroxybenzaldehyde => 3-Hydroxybenzoate. 3-Hydroxybenzaldehyde + NAD+ + H2O <=> 3-Hydroxybenzoate + NADH + H+ (R07667, EC 1.2.1.28). Catalysed by benzaldehyde dehydrogenase (NAD): JJ691_30300, xylC, JJ691_81150.
* 4-Cresol => 4-Hydroxybenzaldehyde. 4-Cresol + 4 Oxidized azurin + H2O <=> 4-Hydroxybenzaldehyde + 4 Reduced azurin + 4 H+ (R02675, EC 1.17.9.1). Catalysed by 4-cresol dehydrogenase (hydroxylating) flavoprotein subunit: pchF (JJ691_43600).
* 4-Hydroxybenzaldehyde => 4-Hydroxybenzoate. 4-Hydroxybenzaldehyde + NAD+ + H2O <=> 4-Hydroxybenzoate + NADH + H+ (R01293, EC 1.2.1.28). Catalysed by benzaldehyde dehydrogenase (NAD): JJ691_30300, xylC, JJ691_81150.
* 3-Chloro-2-methyldienelactone => 3-Chloro-2-methylmaleylacetate. 3-Chloro-2-methyldienelactone + H2O <=> 3-Chloro-2-methylmaleylacetate (R09220, EC 3.1.1.45). Catalysed by carboxymethylenebutenolidase: JJ691_40020, JJ691_71640.
* 2-Chloro-5-methyl-cis-dienelactone => 2-Chloro-5-methylmaleylacetate. 2-Chloro-5-methyl-cis-dienelactone + H2O <=> 2-Chloro-5-methylmaleylacetate (R09222, EC 3.1.1.45). Catalysed by carboxymethylenebutenolidase: JJ691_40020, JJ691_71640.
* 2,4-Dimethylphenol => 4-Hydroxy-3-methylbenzaldehyde. 2,4-Dimethylphenol + 4 Oxidized azurin + H2O <=> 4-Hydroxy-3-methylbenzaldehyde + 4 Reduced azurin + 4 H+ (R11194, EC 1.17.9.1). Catalysed by 4-cresol dehydrogenase (hydroxylating) flavoprotein subunit: pchF.
